A KEGG organism pathway
Organism: Propioniciclava coleopterorum (Prokaryotes > Bacteria > Actinomycetota > Propioniciclava)
The steps and any description are KEGG's general ones. This genome's genes are matched to them by orthology.
Only part of this genome's gene assignments is listed here.

Genes
* arc (G7070_16280): proteasome-associated ATPase [K13527]

The pathway described above: Proteasome - Propioniciclava coleopterorum
KEGG pathway prv03050
Class: Genetic Information Processing > Folding, sorting and degradation
